Histidine metabolism in Streptomyces uncialis DCA2648
Subsystem of EMBL GEMs Streptomyces uncialis DCA2648, a genome-scale metabolic model of Streptomyces uncialis DCA2648. It holds 16 reactions and 19 genes.
The model file names no subsystems; reactions are grouped by the subsystem or pathway that their identifiers have in BiGG, VMH, KEGG or MetaCyc, so a group may be only a fragment of its pathway.

1. Allantoate amidinohydrolase  reversible (ALLTAHr), EC 3.5.3.4
   Allantoate + H2O <=> (-)-Ureidoglycolate + Urea  (cytosol)
   Genes: WP_073785437.1 or WP_079184771.1

2. Phosphoribosylpyrophosphate synthetase (PRPPS), EC 2.7.6.1
   ATP + Alpha-D-Ribose 5-phosphate <=> AMP + H+ + 5-Phospho-alpha-D-ribose 1-diphosphate  (cytosol)
   Genes: OG711_RS16290

3. ATP phosphoribosyltransferase (ATPPRT), EC 2.4.2.17
   ATP + 5-Phospho-alpha-D-ribose 1-diphosphate => Diphosphate + 1-(5-Phosphoribosyl)-ATP  (cytosol)
   Genes: hisG

4. Phosphoribosyl-ATP pyrophosphatase (PRATPP), EC 3.6.1.31
   H2O + 1-(5-Phosphoribosyl)-ATP => H+ + Diphosphate + 1-(5-Phosphoribosyl)-AMP  (cytosol)
   Genes: OG711_RS32585

5. Phosphoribosyl-AMP cyclohydrolase (PRAMPC), EC 3.5.4.19
   H2O + 1-(5-Phosphoribosyl)-AMP => 1-(5-Phosphoribosyl)-5-[(5-phosphoribosylamino)methylideneamino]imidazole-4-carboxamide  (cytosol)
   Genes: hisI

6. 1-(5-phosphoribosyl)-5-[(5-phosphoribosylamino)methylideneamino)imidazole-4-carboxamide isomerase (PRMICI), EC 5.3.1.16
   1-(5-Phosphoribosyl)-5-[(5-phosphoribosylamino)methylideneamino]imidazole-4-carboxamide <=> 5-[(5-phospho-1-deoxyribulos-1-ylamino)methylideneamino]-1-(5-phosphoribosyl)imidazole-4-carboxamide  (cytosol)
   Genes: WP_073790991.1

7. Imidazole-glycerol-3-phosphate synthase (IG3PS), EC 4.1.3.-
   L-Glutamine + 5-[(5-phospho-1-deoxyribulos-1-ylamino)methylideneamino]-1-(5-phosphoribosyl)imidazole-4-carboxamide => 5-Amino-1-(5-Phospho-D-ribosyl)imidazole-4-carboxamide + D-erythro-1-(Imidazol-4-yl)glycerol 3-phosphate + L-Glutamate + H+  (cytosol)
   Genes: hisF

8. Imidazoleglycerol-phosphate dehydratase (IGPDH), EC 4.2.1.19
   D-erythro-1-(Imidazol-4-yl)glycerol 3-phosphate => H2O + 3-(Imidazol-4-yl)-2-oxopropyl phosphate  (cytosol)
   Genes: hisB

9. Histidinol-phosphate transaminase (HSTPT), EC 2.6.1.9
   L-Glutamate + 3-(Imidazol-4-yl)-2-oxopropyl phosphate => 2-Oxoglutarate + L-Histidinol phosphate  (cytosol)
   Genes: WP_073787066.1 or WP_073787319.1 or OG711_RS29440 or WP_079184810.1

10. Histidinol-phosphatase (HISTP), EC 3.1.3.15
   H2O + L-Histidinol phosphate => L-Histidinol + Phosphate  (cytosol)
   Genes: OG711_RS10275

11. Histidinol dehydrogenase (HISTD), EC 1.1.1.23
   H2O + L-Histidinol + 2 NAD+ => 3 H+ + L-Histidine + 2 NADH  (cytosol)
   Genes: hisD

12. Histidase r (HISDr), EC 4.3.1.3
   L-Histidine => Ammonium + Urocanate  (cytosol)
   Genes: WP_073784195.1

13. Urocanase (URCN), EC 4.2.1.49
   H2O + Urocanate => 4-Imidazolone-5-propanoate  (cytosol)
   Genes: WP_073783906.1

14. Imidazolonepropionase (IZPN), EC 3.5.2.7
   H2O + 4-Imidazolone-5-propanoate => H+ + N-Formimidoyl-L-glutamate  (cytosol)
   Genes: hutI

15. FORGLUIH, EC 3.5.3.13
   2 H+ + H2O + N-Formimidoyl-L-glutamate => Ammonia + N-Formyl-L-glutamate  (cytosol)
   Genes: WP_079184407.1

16. N-Formyl-L-glutamate amidohydrolase (NFORGLUAH), EC 3.5.1.68
   H2O + N-Formyl-L-glutamate => Formate + L-Glutamate + 2 H+  (cytosol)